Pathway: O-Antigen repeat unit biosynthesis - Chromobacterium rhizoryzae
KEGG pathway crz00542
Organism: Chromobacterium rhizoryzae (Prokaryotes > Bacteria > Betaproteobacteria > Chromobacterium)
Projected from a reference pathway through KEGG orthologs, so not all of it need apply to this organism.
Class: Metabolism > Glycan biosynthesis and metabolism

[Genes]
  D1345_19205: glycosyl transferase [K02851; EC 2.7.8.33, 2.7.8.35]
